Organism: Albibacterium bauzanense. Proteins placed by automatic annotation (unreviewed entries).

Sub-pathway: chorismate from D-erythrose 4-phosphate and phosphoenolpyruvate
Step 3 of 7: 3-dehydroquinate dehydratase (EC 4.2.1.10). Genes: aroQ (C8N28_0907, A0A4R1M1P3)
  3-dehydroquinate = 3-dehydroshikimate + H2O [RHEA:21096]
Step 5 of 7: shikimate kinase (EC 2.7.1.71). Genes: aroK (C8N28_1844, A0A4R1LXM0)
  shikimate + ATP = 3-phosphoshikimate + ADP + H(+) [RHEA:13121]
Step 6 of 7: 3-phosphoshikimate 1-carboxyvinyltransferase (EC 2.5.1.19). Genes: C8N28_2379 (A0A4R1LNL8)
  3-phosphoshikimate + phosphoenolpyruvate = 5-O-(1-carboxyvinyl)-3-phosphoshikimate + phosphate [RHEA:21256]
Step 7 of 7: chorismate synthase (EC 4.2.3.5). Genes: aroC (C8N28_2380, A0A4R1LQA5)
  5-O-(1-carboxyvinyl)-3-phosphoshikimate = chorismate + phosphate [RHEA:21020]

Pathway: chorismate biosynthesis (metabolic intermediate biosynthesis) in Albibacterium bauzanense.
